Pathway: Lipopolysaccharide biosynthesis - Acidiferrobacter sp. SPIII_3
KEGG pathway acii00540
Organism: Acidiferrobacter sp. SPIII_3 (Prokaryotes > Bacteria > other Gammaproteobacteria > Acidiferrobacter)
Derived from the reference map by orthology, which does not show that the pathway is active here.
Class: Metabolism > Glycan biosynthesis and metabolism

Lipopolysaccharide (LPS) is the major component of the outer membrane of Gram-negative bacteria consisting of three domains: a hydrophobic anchor called lipid A, a non-repeating core oligosaccharide (OS) and a repetitive glycan polymer called O-antigen or O-polysaccharide (O-PS). The enzymes for the biosynthesis of lipid A are well conserved among Gram-negative bacterial species. The core OS connecting lipid A with O-antigen is divided into inner and outer parts. Five core types, K-12 and R1-R4, are identified in Escherichia coli, with the common inner part composed of Kdo (ketodeoxyoctulosonic acid) and Hep (heptose) residues and the outer part made of various sugar residues. O-antigen is the most variable part used for serotyping of pathogenic Escherichia coli, where about 170 types are known. All three domains are involved in toxicity, pathogenicity, antimicrobial resistance and other activities.

KDO2-lipid A biosynthesis, Raetz pathway, LpxL-LpxM type (module M00060, partly present)
1. UDP-N-acetyl-alpha-D-glucosamine => UDP-3-O-(3-hydroxytetradecanoyl)-N-acetylglucosamine. (3R)-3-Hydroxytetradecanoyl-[acyl-carrier protein] + UDP-N-acetyl-alpha-D-glucosamine <=> Acyl-carrier protein + UDP-3-O-(3-hydroxytetradecanoyl)-N-acetylglucosamine (R04567, EC 2.3.1.129). Catalysed by UDP-N-acetylglucosamine acyltransferase: C4901_10380.
2. UDP-3-O-(3-hydroxytetradecanoyl)-N-acetylglucosamine => UDP-3-O-(3-hydroxytetradecanoyl)-D-glucosamine. UDP-3-O-(3-hydroxytetradecanoyl)-N-acetylglucosamine + H2O <=> UDP-3-O-(3-hydroxytetradecanoyl)-D-glucosamine + Acetate (R04587, EC 3.5.1.108). Catalysed by UDP-3-O-[3-hydroxymyristoyl] N-acetylglucosamine deacetylase: C4901_03435.
3. UDP-3-O-(3-hydroxytetradecanoyl)-D-glucosamine => UDP-2,3-bis(3-hydroxytetradecanoyl)glucosamine. UDP-3-O-(3-hydroxytetradecanoyl)-D-glucosamine + (3R)-3-Hydroxytetradecanoyl-[acyl-carrier protein] <=> UDP-2,3-bis(3-hydroxytetradecanoyl)glucosamine + Acyl-carrier protein (R04550, EC 2.3.1.191). Catalysed by UDP-3-O-[3-hydroxymyristoyl] glucosamine N-acyltransferase: lpxD (C4901_10390).
4. UDP-2,3-bis(3-hydroxytetradecanoyl)glucosamine => Lipid X. UDP-2,3-bis(3-hydroxytetradecanoyl)glucosamine + H2O <=> UMP + Lipid X (R04549, EC 3.6.1.54). Catalysed by UDP-2,3-diacylglucosamine hydrolase: C4901_12765.
5. UDP-2,3-bis(3-hydroxytetradecanoyl)glucosamine + Lipid X => Lipid A disaccharide. UDP-2,3-bis(3-hydroxytetradecanoyl)glucosamine + Lipid X <=> UDP + Lipid A disaccharide (R04606, EC 2.4.1.182). Catalysed by lipid-A-disaccharide synthase: lpxB (C4901_10375).
6. Lipid A disaccharide => 2,3,2'3'-Tetrakis(3-hydroxytetradecanoyl)-D-glucosaminyl-1,6-beta-D-glucosamine 1,4'-bisphosphate. ATP + Lipid A disaccharide <=> ADP + 2,3,2'3'-Tetrakis(3-hydroxytetradecanoyl)-D-glucosaminyl-1,6-beta-D-glucosamine 1,4'-bisphosphate (R04657, EC 2.7.1.130). Catalysed by tetraacyldisaccharide 4'-kinase: C4901_09550.
7. 2,3,2'3'-Tetrakis(3-hydroxytetradecanoyl)-D-glucosaminyl-1,6-beta-D-glucosamine 1,4'-bisphosphate => 3-Deoxy-D-manno-octulosonyl-lipid IV(A). 2,3,2'3'-Tetrakis(3-hydroxytetradecanoyl)-D-glucosaminyl-1,6-beta-D-glucosamine 1,4'-bisphosphate + CMP-3-deoxy-D-manno-octulosonate <=> 3-Deoxy-D-manno-octulosonyl-lipid IV(A) + CMP (R04658, EC 2.4.99.12). Catalysed by 3-deoxy-D-manno-octulosonic-acid transferase: C4901_00265, C4901_14585.
8. 3-Deoxy-D-manno-octulosonyl-lipid IV(A) => KDO2-lipid IVA. 3-Deoxy-D-manno-octulosonyl-lipid IV(A) + CMP-3-deoxy-D-manno-octulosonate <=> KDO2-lipid IVA + CMP (R05074, EC 2.4.99.13). Catalysed by 3-deoxy-D-manno-octulosonic-acid transferase: C4901_00265, C4901_14585.
9. KDO2-lipid IVA => Lauroyl-KDO2-lipid IV(A). Dodecanoyl-[acyl-carrier protein] + KDO2-lipid IVA <=> Lauroyl-KDO2-lipid IV(A) + Acyl-carrier protein (R05146, EC 2.3.1.241). Catalysed by Kdo2-lipid IVA lauroyltransferase/acyltransferase: C4901_00790, C4901_00795.
10. Lauroyl-KDO2-lipid IV(A) => KDO2-lipid A. Reaction R05075. No gene is listed for this step.

Further reactions
Octadecanoyl-[acyl-carrier protein] + H. pylori KDO2-lipid IVA <=> Stearoyl-KDO2-lipid IVA + Acyl-carrier protein (R12193, EC 2.3.1.-). Catalysed by Kdo2-lipid IVA lauroyltransferase/acyltransferase: C4901_00790, C4901_00795.
3-Deoxy-D-manno-octulosonyl-lipid IV(A) + CMP-3-deoxy-D-manno-octulosonate <=> Di[3-deoxy-D-manno-octulosonyl]-lipid IV(A) + CMP (R06285, EC 2.4.99.13). Catalysed by 3-deoxy-D-manno-octulosonic-acid transferase: C4901_00265, C4901_14585.

Other genes on the map
waaC (C4901_00270): lipopolysaccharide heptosyltransferase I [K02841; EC 2.4.99.23]
waaF (C4901_00395): lipopolysaccharide heptosyltransferase II [K02843; EC 2.4.99.24]
rfaQ (C4901_00335): putative lipopolysaccharide heptosyltransferase III [K02849; EC 2.4.99.25]
rfaQ (C4901_05735): putative lipopolysaccharide heptosyltransferase III [K02849; EC 2.4.99.25]
C4901_00330: glycosyl transferase family 1 [K02844; EC 2.4.1.-]
